Ubiquinone biosynthesis in Pontixanthobacter rizhaonensis

Class: Cofactor biosynthesis. Proteins placed by automatic annotation (unreviewed entries).

Member: 4-hydroxybenzoate polyprenyltransferase (EC 2.5.1.39). Genes: ubiA (HKD42_02895, A0A848QK79)
  all-trans-octaprenyl diphosphate + 4-hydroxybenzoate = 4-hydroxy-3-(all-trans-octaprenyl)benzoate + diphosphate [RHEA:27782]
Member: 2-methoxy-6-polyprenyl-1,4-benzoquinol methylase (EC 2.1.1.201); demethylmenaquinone methyltransferase (EC 2.1.1.163). Genes: ubiE (HKD42_09575, A0A848QT68)
  a 2-methoxy-6-(all-trans-polyprenyl)benzene-1,4-diol + S-adenosyl-L-methionine = a 5-methoxy-2-methyl-3-(all-trans-polyprenyl)benzene-1,4-diol + S-adenosyl-L-homocysteine + H(+) [RHEA:28286]
  a 2-demethylmenaquinol + S-adenosyl-L-methionine = a menaquinol + S-adenosyl-L-homocysteine + H(+) [RHEA:42640]
Member: 3-demethoxyubiquinol 3-hydroxylase (EC 1.14.99.60). Genes: coq7 (HKD42_11095, A0A848QU37)
  a 5-methoxy-2-methyl-3-(all-trans-polyprenyl)benzene-1,4-diol + AH2 + O2 = a 3-demethylubiquinol + A + H2O [RHEA:50908]
Other members. Genes: HKD42_07770 (A0A848QLD7), ubiB (HKD42_09570, A0A848QNW7)
